Transport in endosymbiont of Ridgeia piscesae
Subsystem of EMBL GEMs endosymbiont of Ridgeia piscesae, a genome-scale metabolic model of endosymbiont of Ridgeia piscesae. It holds 40 reactions and 26 genes.
The model file names no subsystems; reactions are grouped by the subsystem or pathway that their identifiers have in BiGG, VMH, KEGG or MetaCyc, so a group may be only a fragment of its pathway.

1. 2 Phosphoglycolate transport inout via proton symport
   H+ [extracellular space] + 2-Phosphoglycolate [extracellular space] ⇌ 2-Phosphoglycolate [cytosol] + H+ [cytosol]

2. Adenosine transport in via proton symport
   Adenosine [extracellular space] + H+ [extracellular space] → Adenosine [cytosol] + H+ [cytosol]
   Genes: WP_082626924.1

3. Agmatine/putrescine antiporter (periplasm)
   Putrescine [cytosol] + Agmatine [periplasm] ⇌ Agmatine [cytosol] + Putrescine [periplasm]

4. L aspartate reversible transport via proton symport
   L-Aspartate [extracellular space] + H+ [extracellular space] ⇌ L-Aspartate [cytosol] + H+ [cytosol]
   Genes: WP_057956105.1

5. Citrate transport in via Ni complex
   Citrate [extracellular space] + H+ [extracellular space] + Nickel [extracellular space] → Citrate [cytosol] + H+ [cytosol] + Nickel [cytosol]

6. Cobalt (Co+2) transport via diffusion (extracellular to cytoplasm)
   Co2+ [cytosol] ⇌ Co2+ [extracellular space]

7. Copper export via ATPase, EC 3.6.3.4
   ATP [cytosol] + Cu2+ [cytosol] + H2O [cytosol] → ADP [cytosol] + H+ [cytosol] + Phosphate [cytosol] + Cu2+ [extracellular space]
   Genes: WP_057957185.1 or WP_082626920.1

8. Cytidine transport in via proton symport
   Cytidine [extracellular space] + H+ [extracellular space] → Cytidine [cytosol] + H+ [cytosol]
   Genes: WP_082626924.1

9. D-serine transport via proton symport
   H+ [extracellular space] + D-Serine [extracellular space] ⇌ H+ [cytosol] + D-Serine [cytosol]

10. Iron (II) transport via ABC system
   ATP [cytosol] + H2O [cytosol] + Fe2+ [extracellular space] → ADP [cytosol] + Fe2+ [cytosol] + H+ [cytosol] + Phosphate [cytosol]
   Genes: WP_057955500.1

11. D-fructose transport via PEP:Pyr PTS
   Phosphoenolpyruvate [cytosol] + D-Fructose [extracellular space] → D-Fructose 1-phosphate [cytosol] + Pyruvate [cytosol]
   Genes: WP_057955482.1 or (WP_057955482.1 and WP_057955486.1 and WP_057955487.1)

12. D galactose transport in via proton symport
   D-Galactose [extracellular space] + H+ [extracellular space] → D-Galactose [cytosol] + H+ [cytosol]

13. D-glucuronate transport via proton symport, reversible
   D-Glucuronate [extracellular space] + H+ [extracellular space] ⇌ D-Glucuronate [cytosol] + H+ [cytosol]

14. L glutamate transport via proton symport  reversible
   L-Glutamate [extracellular space] + H+ [extracellular space] ⇌ L-Glutamate [cytosol] + H+ [cytosol]
   Genes: WP_057956105.1

15. Na+/glutamate symport
   L-Glutamate [extracellular space] + Sodium [extracellular space] → L-Glutamate [cytosol] + Sodium [cytosol]
   Genes: WP_057956105.1

16. Glycogen transport in
   Glycogen [extracellular space] → Glycogen [cytosol]

17. Hexadecanoate transport via proton symport
   H+ [periplasm] + Hexadecanoate (n-C16:0) [periplasm] → H+ [cytosol] + Hexadecanoate (n-C16:0) [cytosol]
   Genes: WP_057956477.1

18. Indoleacetaldehyde transport  extracellular
   Indole 3 acetaldehyde [cytosol] ⇌ Indole 3 acetaldehyde [extracellular space]

19. MAN6P transport inout via proton symport
   H+ [extracellular space] + D-Mannose 6-phosphate [extracellular space] ⇌ H+ [cytosol] + D-Mannose 6-phosphate [cytosol]

20. Magnesium transport in/out via permease (no H+)
   Magnesium [extracellular space] → Magnesium [cytosol]
   Genes: WP_057955488.1

21. Manganese transport via ABC system, EC 3.6.3.35
   ATP [cytosol] + H2O [cytosol] + Mn2+ [extracellular space] → ADP [cytosol] + H+ [cytosol] + Mn2+ [cytosol] + Phosphate [cytosol]
   Genes: WP_057956971.1 and WP_057956972.1 and WP_057956973.1

22. Ammonia ireversible transport (periplasm)
   H+ [periplasm] + Ammonium [periplasm] → H+ [cytosol] + Ammonium [cytosol]
   Genes: WP_057955700.1

23. O-antigen unit (O5) translocase
   H+ [periplasm] + Undecaprenyl diphosphate galactose-rhamnose-mannose-abequose-acetyl [cytosol] → H+ [cytosol] + Undecaprenyl diphosphate galactose-rhamnose-mannose-abequose-acetyl [periplasm]

24. O-antigen unit (O5) translocase
   Undecaprenyl diphosphate galactose-rhamnose-mannose-abequose-acetyl [periplasm] → Undecaprenyl diphosphate galactose-rhamnose-mannose-abequose-acetyl [extracellular space]

25. Octadecanoate transport via proton symport
   H+ [periplasm] + Octadecanoate (n-C18:0) [periplasm] → H+ [cytosol] + Octadecanoate (n-C18:0) [cytosol]
   Genes: WP_005965902.1

26. Octadecenoate transport via proton symport
   H+ [periplasm] + Octadecenoate (n-C18:1) [periplasm] → H+ [cytosol] + Octadecenoate (n-C18:1) [cytosol]
   Genes: WP_005965902.1

27. PACt2r
   H+ [extracellular space] + Phenylacetic acid [extracellular space] ⇌ H+ [cytosol] + Phenylacetic acid [cytosol]

28. Phosphate transport via ABC system, EC 3.6.3.27
   ATP [cytosol] + H2O [cytosol] + Phosphate [extracellular space] → ADP [cytosol] + H+ [cytosol] + 2 Phosphate [cytosol]
   Genes: WP_057955334.1

29. Phosphate transport in/out via three Na+ symporter
   3 Sodium [extracellular space] + Phosphate [extracellular space] → 3 Sodium [cytosol] + Phosphate [cytosol]
   Genes: WP_057956479.1

30. Ferredoxin:NAD oxidoreductase ( 2 protons traslocation)
   3 H+ [cytosol] + Nicotinamide adenine dinucleotide [cytosol] + Ferredoxin (reduced form 4:2) [cytosol] → Nicotinamide adenine dinucleotide - reduced [cytosol] + 2 H+ [extracellular space] + Ferredoxin (oxidized form 4:2) [cytosol]
   Genes: WP_057955756.1 and WP_057956376.1 and WP_057956379.1 and WP_057957260.1 and WP_057957262.1 and WP_082626824.1

31. Sulfate transport in via proton symport
   H+ [extracellular space] + Sulfate [extracellular space] → H+ [cytosol] + Sulfate [cytosol]
   Genes: WP_057957136.1 or WP_082626870.1

32. Sulfur diffusion
   Sulfur [extracellular space] ⇌ Sulfur [cytosol]
   Genes: none (spontaneous)

33. Sulfate transport via ABC system, EC 3.6.3.25
   ATP [cytosol] + H2O [cytosol] + Sulfate [extracellular space] → ADP [cytosol] + H+ [cytosol] + Phosphate [cytosol] + Sulfate [cytosol]
   Genes: WP_082626870.1

34. Thymidine transport in via proton symport
   H+ [extracellular space] + Thymidine [extracellular space] → H+ [cytosol] + Thymidine [cytosol]
   Genes: WP_082626924.1

35. Trehalose  transport via ABC system
   ATP [cytosol] + H2O [cytosol] + Trehalose [extracellular space] → ADP [cytosol] + H+ [cytosol] + Phosphate [cytosol] + Trehalose [cytosol]

36. Thiosulfate transport via ABC system, EC 3.6.3.25
   ATP [cytosol] + H2O [cytosol] + Thiosulfate [extracellular space] → ADP [cytosol] + H+ [cytosol] + Phosphate [cytosol] + Thiosulfate [cytosol]
   Genes: WP_082626870.1

37. L valine reversible transport via proton symport
   H+ [extracellular space] + L-Valine [extracellular space] ⇌ H+ [cytosol] + L-Valine [cytosol]

38. Zinc transport via ABC system, EC 3.6.3.5
   ATP [cytosol] + H2O [cytosol] + Zinc [extracellular space] → ADP [cytosol] + H+ [cytosol] + Phosphate [cytosol] + Zinc [cytosol]
   Genes: WP_057956971.1 and WP_057956972.1 and WP_057956973.1

39. Nitrite transport in via proton symport, reversible
   H+ [extracellular space] + Nitrite [extracellular space] ⇌ H+ [cytosol] + Nitrite [cytosol]
   Genes: WP_057955031.1

40. Nitrate transport in via nitrite antiport
   Nitrite [cytosol] + Nitrate [extracellular space] → Nitrate [cytosol] + Nitrite [extracellular space]
   Genes: WP_057955031.1

Genes: WP_082626924.1, WP_057956105.1, WP_057957185.1, WP_082626920.1, WP_057955500.1, WP_057955482.1, WP_057955486.1, WP_057955487.1, WP_057956477.1, WP_057955488.1, WP_057956971.1, WP_057956972.1, WP_057956973.1, WP_057955700.1, WP_057955031.1, WP_005965902.1, WP_057955334.1, WP_057956479.1, WP_057955756.1, WP_057956376.1, WP_057956379.1, WP_057957260.1, WP_057957262.1, WP_082626824.1, WP_057957136.1, WP_082626870.1